Organism: Cenchrus purpureus
Source: MapMan bin assignment (PLAZA 5.0)

Component FtsZ1 (2):
GWHGAORA020872, GWHGAORA063516

Component FtsZ2 (4):
GWHGAORA003142 GWHGAORA023568 GWHGAORA038090 GWHGAORA056757

MapMan bin: Cell cycle organisation > organelle division > plastid division > FtsZ prokaryotic-tubulin filaments
Identifier: 13.6.1.1
Parent bin: Cell cycle organisation > organelle division > plastid division
Child terms with annotated genes: Cell cycle organisation > organelle division > plastid division > FtsZ prokaryotic-tubulin filaments > component FtsZ1 (2); Cell cycle organisation > organelle division > plastid division > FtsZ prokaryotic-tubulin filaments > component FtsZ2 (4)
